EMBL GEMs Sulfitobacter pseudonitzschiae SMR1: Folate Metabolism
Organism: Sulfitobacter pseudonitzschiae SMR1
14 reactions and 19 genes.
The model file names no subsystems; reactions are grouped by the subsystem or pathway that their identifiers have in BiGG, VMH, KEGG or MetaCyc, so a group may be only a fragment of its pathway.

1. Alkaline phosphatase  Dihydroneopterin (AKP1), EC 3.1.3.1
   2-Amino-4-hydroxy-6-(erythro-1,2,3-trihydroxypropyl)dihydropteridine triphosphate + 3 H2O → Dihydroneopterin + 2 H+ + 3 Phosphate  (cytosol)
   Genes: WP_089419588.1

2. Glycolaldehyde dehydrogenase (GCALDD), EC 1.2.1.21
   Glycolaldehyde + H2O + NAD+ → Glycolate + 2 H+ + NADH  (cytosol)
   Genes: WP_089419005.1 or WP_089421439.1 or WP_089423381.1

3. 2-amino-4-hydroxy-6-hydroxymethyldihydropteridine diphosphokinase (HPPK)
   ATP + 2 Amino 4 hydroxy 6 hydroxymethyl 7 8 dihydropteridine → AMP + H+ + 2 Amino 4 hydroxy 6 hydroxymethyl 7 8 dihydropteridine diphosphate  (cytosol)
   Genes: WP_089421244.1

4. Dihydropteroate synthase (FOLD3), EC 2.5.1.15
   4-Aminobenzoate + 2 Amino 4 hydroxy 6 hydroxymethyl 7 8 dihydropteridine diphosphate → Dihydropteroate + Diphosphate  (cytosol)
   Genes: WP_089419702.1 or WP_089421244.1

5. Methylenetetrahydrofolate dehydrogenase (NADP) (MTHFD), EC 1.5.1.5
   5,10-Methylenetetrahydrofolate + NADP+ ⇌ 5,10-Methenyltetrahydrofolate + NADPH  (cytosol)
   Genes: WP_089420829.1 or WP_089423598.1

6. Methenyltetrahydrofolate cyclohydrolase (MTHFC), EC 3.5.4.9
   H2O + 5,10-Methenyltetrahydrofolate ⇌ 10-Formyltetrahydrofolate + H+  (cytosol)
   Genes: WP_089420829.1 or WP_089420830.1 or WP_089423598.1

7. Formyltetrahydrofolate deformylase (FTHFD), EC 3.5.1.10
   10-Formyltetrahydrofolate + H2O → Formate + H+ + 5,6,7,8-Tetrahydrofolate  (cytosol)
   Genes: WP_089422829.1 or WP_089423054.1 or WP_089423599.1

8. Formate-tetrahydrofolate ligase (FTHFLi), EC 6.3.4.3
   ATP + Formate + 5,6,7,8-Tetrahydrofolate → 10-Formyltetrahydrofolate + ADP + Phosphate  (cytosol)
   Genes: WP_089420830.1

9. Tetrahydrofolate aminomethyltransferase (THFAT), EC 2.1.2.10
   H2O + 5,10-Methenyltetrahydrofolate → 5-Formyltetrahydrofolate + H+  (cytosol)
   Genes: WP_089420976.1

10. Aminomethyltransferase (FOMETRi), EC 2.1.2.10
   5-Formyltetrahydrofolate + H+ → H2O + 5,10-Methenyltetrahydrofolate  (cytosol)
   Genes: WP_089419241.1 or WP_089421468.1 or WP_089423206.1

11. 5 formethyltetrahydrofolate cyclo ligase (FTHFCL), EC 6.3.3.2
   5-Formyltetrahydrofolate + ATP → ADP + 5,10-Methenyltetrahydrofolate + Phosphate  (cytosol)
   Genes: WP_089419524.1

12. Methylenetetrahydrofolate dehydrogenase  NAD (MTHFD2i), EC 1.5.1.15
   5,10-Methylenetetrahydrofolate + NAD+ → 5,10-Methenyltetrahydrofolate + NADH  (cytosol)
   Genes: WP_089421046.1

13. 5,10-methylenetetrahydrofolate reductase (NADH) (MTHFR2), EC 1.5.1.20
   2 H+ + 5,10-Methylenetetrahydrofolate + NADH → 5-Methyltetrahydrofolate + NAD+  (cytosol)
   Genes: WP_089420741.1

14. 5,10-methylenetetrahydrofolate reductase (NADH) (MTHFR2_1), EC 1.5.1.20
   H+ + 5,10-Methylenetetrahydrofolate + NADH → 5-Methyltetrahydrofolate + NAD+  (cytosol)
   Genes: WP_089420741.1